Organism: Myripristis murdjan. Proteins placed by automatic annotation (unreviewed entries).

Sub-pathway: dopamine from L-tyrosine
Step 1 of 2: tyrosine 3-monooxygenase (EC 1.14.16.2). Genes: th (A0A667X543), th2 (A0A668A6J0)
  (6R)-L-erythro-5,6,7,8-tetrahydrobiopterin + L-tyrosine + O2 = (4aS,6R)-4a-hydroxy-L-erythro-5,6,7,8-tetrahydrobiopterin + L-dopa [RHEA:18201]

Pathway: dopamine biosynthesis (catecholamine biosynthesis) in Myripristis murdjan.
